L-proline degradation into L-glutamate in Cobetia crustatorum

Class: Amino-acid degradation. Proteins placed by automatic annotation (unreviewed entries).

Sub-pathway: L-glutamate from L-proline
Step 2 of 2: L-glutamate gamma-semialdehyde dehydrogenase (EC 1.2.1.88); proline dehydrogenase (EC 1.5.5.2). Genes: putA (FQP86_00210, A0A558HXX8)
  L-glutamate 5-semialdehyde + NAD(+) + H2O = L-glutamate + NADH + 2 H(+) [RHEA:30235]
  L-proline + a quinone = (S)-1-pyrroline-5-carboxylate + a quinol + H(+) [RHEA:23784]
